Organism: Panicum hallii
Source: MapMan bin assignment (PLAZA 5.0)

P24 GPI-anchor complex (10):
Pahal.1G411700 Pahal.2G286800 Pahal.2G325600 Pahal.2G458300 Pahal.4G284400 Pahal.6G233700 Pahal.6G278300 Pahal.9G090900 Pahal.9G449900 Pahal.9G480300

Membrane (2):
Pahal.3G442300, Pahal.4G335800

MapMan bin: Vesicle trafficking > ER export trafficking > protein cargo receptor activities
Identifier: 22.1.2
Parent bin: Vesicle trafficking > ER export trafficking
Child terms with annotated genes: Vesicle trafficking > ER export trafficking > protein cargo receptor activities > P24 GPI-anchor protein cargo receptor complex (10); Vesicle trafficking > ER export trafficking > protein cargo receptor activities > membrane protein cargo receptor (CNIH) (2)
